Alternate Carbon Metabolism in Alteromonas stellipolaris LMG 21861
Subsystem of EMBL GEMs Alteromonas stellipolaris LMG 21861, a genome-scale metabolic model of Alteromonas stellipolaris LMG 21861. It holds 92 reactions and 82 genes.
The model file names no subsystems; reactions are grouped by the subsystem or pathway that their identifiers have in BiGG, VMH, KEGG or MetaCyc, so a group may be only a fragment of its pathway.

reaction | equation | compartment | EC | gene rule | PMID
5DGLCNR: 5-dehydro-D-gluconate reductase | 5-Dehydro-D-gluconate + H+ + NADPH <-> D-Gluconate + NADP+ | cytosol | 1.1.1.69 | AVL56_RS13495 [WP_057796022_1] | -
GNK: Gluconokinase | ATP + D-Gluconate -> 6-Phospho-D-gluconate + ADP + H+ | cytosol | 2.7.1.12 | WP_057792130.1 or WP_057792322.1 | -
A5PISO: Arabinose-5-phosphate isomerase | D-Ribulose 5-phosphate <-> D-Arabinose 5-phosphate | cytosol | 5.3.1.13 | WP_057793752.1 | -
ACM6PH: N-acetylmuramate 6-phosphate hydrolase | N-acetylmuramate 6-phosphate + H2O -> N-Acetyl-D-glucosamine 6-phosphate + D-Lactate | cytosol | 4.2.1.126 | WP_057794222.1 | -
AGDC: N-acetylglucosamine-6-phosphate deacetylase | N-Acetyl-D-glucosamine 6-phosphate + H2O -> Acetate + D-Glucosamine 6-phosphate | cytosol | 3.5.1.25 | WP_057793620.1 | -
ADNUC: Adenosine hydrolase | Adenosine + H2O -> Adenine + D-Ribose | cytosol | 3.2.2.8 | WP_057791073.1 | -
RBK: Ribokinase | ATP + D-Ribose -> ADP + H+ + Alpha-D-Ribose 5-phosphate | cytosol | 2.7.1.15 | AVL56_RS15080 [WP_057790023_1] | -
ALCD1: Alcohol dehydrogenase (methanol) | Methanol + NAD+ <-> Formaldehyde + H+ + NADH | cytosol | 1.1.1.244 | WP_057791058.1 | -
ALCD19: Alcohol dehydrogenase (glycerol) | D-Glyceraldehyde + H+ + NADH <-> Glycerol + NAD+ | cytosol | 1.1.1.72 | AVL56_RS15540 [WP_057789854_1] or WP_057794466.1 | -
GLYK: Glycerol kinase | ATP + Glycerol -> ADP + Glycerol 3-phosphate + H+ | cytosol | 2.7.1.30 | glpK [WP_057794612_1] | -
G3PD2: Glycerol-3-phosphate dehydrogenase (NADP) | Glycerol 3-phosphate + NADP+ <-> Dihydroxyacetone phosphate + H+ + NADPH | cytosol | 1.1.1.94 | WP_057796402.1 | -
ALKP: Alkaline phosphatase | Dihydroxyacetone phosphate + H2O -> Dihydroxyacetone + Phosphate | cytosol | 3.1.3.2 | AVL56_RS13860 [WP_057790528_1] or WP_057791014.1 | -
TGBPA: Tagatose-bisphosphate aldolase | D-Tagatose 1,6-biphosphate <-> Dihydroxyacetone phosphate + Glyceraldehyde 3-phosphate | cytosol | 4.1.2.40 | - | -
ALCD4: Alcohol dehydrogenase (butanol) | NAD+ + Butanol <-> Butanal + H+ + NADH | cytosol | 1.1.1, 1.1.1.- | WP_057794466.1 | -
ALDD3y: Aldehyde dehydrogenase (propanal, NADP) | H2O + NADP+ + Propanal -> 2 H+ + NADPH + Propionate (n-C3:0) | cytosol | - | WP_057789547.1 | -
ACCOAL: Acetate-CoA ligase (ADP-forming) | ATP + CoA + Propionate (n-C3:0) -> ADP + Phosphate + Propanoyl-CoA | cytosol | 6.2.1.13 | WP_057789249.1 | -
MCITS: 2-methylcitrate synthase | H2O + Oxaloacetate + Propanoyl-CoA -> 2-Methylcitrate + CoA + H+ | cytosol | 2.3.3.5 | prpC [WP_057789789_1] | -
MCITD: 2-methylcitrate dehydratase | 2-Methylcitrate -> Cis-2-Methylaconitate + H2O | cytosol | 4.2.1.79 | - | -
MICITDr: 2-methylisocitrate dehydratase | Cis-2-Methylaconitate + H2O <-> Methylisocitrate | cytosol | 4.2.1.99 | WP_057793819.1 or WP_057794460.1 or WP_057795936.1 | -
MCITL2: Methylisocitrate lyase | Methylisocitrate <-> Pyruvate + Succinate | cytosol | 4.1.3.30 | prpB [WP_013782842_1] | -
PTA2: Phosphate acetyltransferase | Phosphate + Propanoyl-CoA -> CoA + Propanoyl phosphate | cytosol | 2.3.1.8 | WP_057792720.1 | -
PPAKr: Propionate kinase | ADP + Propanoyl phosphate <-> ATP + Propionate (n-C3:0) | cytosol | 2.7.2.15 | - | -
ALLTAMH: Allantoate amidohydrolase | Allantoate + 2 H+ + 2 H2O -> CO2 + 2 Ammonium + (-)-Ureidoglycolate | cytosol | 3.5.3.9 | WP_057792582.1 | -
ALTRH: Altronate hydrolase | D-Altronate -> 2-Dehydro-3-deoxy-D-gluconate + H2O | cytosol | 4.2.1.7 | WP_057791150.1 | -
DDGLK: 2-dehydro-3-deoxygluconokinase | 2-Dehydro-3-deoxy-D-gluconate + ATP -> 2-Dehydro-3-deoxy-D-gluconate 6-phosphate + ADP + H+ | cytosol | 2.7.1.45 | WP_057791144.1 or AVL56_RS02985 [WP_082604975_1] | -
ARABDI: L-fucose isomerase | D Arabinose <-> D-Ribulose | cytosol | 5.3.1.3 | WP_057793524.1 | -
CDGUNPD: 3,5-cyclic-nucleotide phosphodiesterase | H2O + Cyclic diguanosine monophosphate -> H+ + 5-Phosphoguanylyl(3->5)guanosine | cytosol | - | AVL56_RS16005 [WP_057789692_1] or WP_057791513.1 or WP_057792469.1 or WP_057792680.1 or AVL56_RS08080 [WP_057792751_1] or WP_057793032.1 or AVL56_RS04515 [WP_057793543_1] or WP_057793832.1 or WP_057795076.1 or AVL56_RS17815 [WP_057795706_1] or AVL56_RS17725 [WP_057795735_1] or nosR [WP_057795768_1] | -
CYTDH: Cytidine hydrolase | Cytidine + H2O -> Cytosine + D-Ribose | cytosol | 3.2.2.8 | WP_057791073.1 or WP_057792475.1 | -
DHEDAA: 2,4-dihydroxyhept-2-ene-1,7-dioic acid aldolase | 2,4-Dihydroxyhept-2-enedioate -> Pyruvate + Succinic semialdehyde | cytosol | 4.1.2.52 | - | -
DRBK: Deoxyribokinase | ATP + Deoxyribose -> 2-Deoxy-D-ribose 5-phosphate + ADP + H+ | cytosol | 2.7.1.15 | AVL56_RS15080 [WP_057790023_1] | -
DRPA: Deoxyribose-phosphate aldolase | 2-Deoxy-D-ribose 5-phosphate -> Acetaldehyde + Glyceraldehyde 3-phosphate | cytosol | 4.1.2.4 | - | -
ALDD2x: Aldehyde dehydrogenase (acetaldehyde, NAD) | Acetaldehyde + H2O + NAD+ -> Acetate + 2 H+ + NADH | cytosol | 1.2.1.5 | WP_057789547.1 or WP_057796398.1 | -
ALDD2y: Aldehyde dehydrogenase (acetaldehyde, NADP) | Acetaldehyde + H2O + NADP+ -> Acetate + 2 H+ + NADPH | cytosol | 1.2.1.5 | WP_057789547.1 | -
FAO4: Fatty acid oxidation (Butanoyl-CoA ) | Butanoyl-CoA + FAD + H2O + NAD+ -> Acetoacetyl-CoA + FADH2 + H+ + NADH | cytosol | - | fadE [WP_057792058_1] and fadB [WP_057794144_1] | -
FORCT: Formyl-CoA Transferase | Formyl-CoA + Oxalate <-> Formate + Oxalyl-CoA | cytosol | 2.8.3.16 | AVL56_RS14660 [WP_057790188_1] | -
FRUK: Fructose-1-phosphate kinase | ATP + D-Fructose 1-phosphate -> ADP + D-Fructose 1,6-bisphosphate + H+ | cytosol | 2.7.1.56 | - | -
GALS3: A-galactosidase (melibiose) | H2O + Melibiose -> D-Galactose + D-Glucose | cytosol | 3.2.1.22 | WP_057794622.1 or AVL56_RS18470 [WP_057795514_1] | -
GALKr: Galactokinase | ATP + D-Galactose <-> ADP + Alpha-D-Galactose 1-phosphate + H+ | cytosol | 2.7.1.6 | WP_057794672.1 | -
UGLT: UDPglucose--hexose-1-phosphate uridylyltransferase | Alpha-D-Galactose 1-phosphate + UDPglucose <-> D-Glucose 1-phosphate + UDPgalactose | cytosol | 2.7.7.12 | AVL56_RS01190 [WP_057794675_1] | -
MLTP1: Maltodextrin phosphorylase (maltopentaose) | Maltopentaose + Phosphate <-> D-Glucose 1-phosphate + Maltotetraose | cytosol | 2.4.1.1 | AVL56_RS07755 [WP_057792651_1] | -
MLTP2: Maltodextrin phosphorylase (maltohexaose) | Maltohexaose + Phosphate <-> D-Glucose 1-phosphate + Maltopentaose | cytosol | 2.4.1.1 | AVL56_RS07755 [WP_057792651_1] | -
MLTP3: Maltodextrin phosphorylase (maltoheptaose) | Maltoheptaose + Phosphate <-> D-Glucose 1-phosphate + Maltohexaose | cytosol | 2.4.1.1 | AVL56_RS07755 [WP_057792651_1] | -
PGMT: Phosphoglucomutase | D-Glucose 1-phosphate <-> D-Glucose 6-phosphate | cytosol | 5.4.2.5 | WP_057789593.1 or pgm [WP_057792653_1] or WP_057794683.1 | -
AMALT4: Amylomaltase (maltohexaose) | Maltose + Maltohexaose -> D-Glucose + Maltoheptaose | cytosol | 2.4.1.25 | WP_057791206.1 | -
XYLI2: Xylose isomerase | D-Glucose <-> D-Fructose | cytosol | 5.3.1.5 | WP_057793657.1 | -
HEX7: Hexokinase (D-fructose:ATP) | ATP + D-Fructose -> ADP + D-Fructose 6-phosphate + H+ | cytosol | 2.7.1.4 | AVL56_RS18140 [WP_057795617_1] | -
MLTG5: Maltodextrin glucosidase (maltoheptaose) | H2O + Maltoheptaose -> D-Glucose + Maltohexaose | cytosol | 3.2.1.20 | WP_057790845.1 or AVL56_RS18470 [WP_057795514_1] | -
MLTG4: Maltodextrin glucosidase (maltohexaose) | H2O + Maltohexaose -> D-Glucose + Maltopentaose | cytosol | 3.2.1.20 | WP_057790845.1 or AVL56_RS18470 [WP_057795514_1] | -
AMALT3: Amylomaltase (maltopentaose) | Maltose + Maltopentaose -> D-Glucose + Maltohexaose | cytosol | 2.4.1.25 | WP_057791206.1 | -
MLTG3: Maltodextrin glucosidase (maltopentaose) | H2O + Maltopentaose -> D-Glucose + Maltotetraose | cytosol | 3.2.1.74 | WP_057790845.1 or AVL56_RS18470 [WP_057795514_1] | -
AMALT2: Amylomaltase (maltotetraose) | Maltose + Maltotetraose -> D-Glucose + Maltopentaose | cytosol | 2.4.1.25 | WP_057791206.1 | -
MLTG2: Maltodextrin glucosidase (maltotetraose) | H2O + Maltotetraose -> D-Glucose + Maltotriose | cytosol | - | WP_057790845.1 or AVL56_RS18470 [WP_057795514_1] | -
AMALT1: Amylomaltase (maltotriose) | Maltose + Maltotriose -> D-Glucose + Maltotetraose | cytosol | 2.4.1.25 | WP_057791206.1 | -
MLTG1: Maltodextrin glucosidase (maltotriose) | H2O + Maltotriose -> D-Glucose + Maltose | cytosol | 3.2.1.20 | WP_057790845.1 or AVL56_RS18470 [WP_057795514_1] | -
MTI: Maltose trehalose isomerase | Trehalose <-> Maltose | cytosol | 5.4.99.16 | WP_057796556.1 | -
UDPG4E: UDPglucose 4-epimerase | UDPglucose <-> UDPgalactose | cytosol | 5.1.3.2 | galE [WP_057793487_1] or WP_082759562.1 | -
GLTPD: Galactitol-1-phosphate dehydrogenase | Galactitol 1-phosphate + NAD+ <-> H+ + NADH + D-Tagatose 6-phosphate | cytosol | 1.1.1.251, 1.1.1. | AVL56_RS02970 [WP_057794054_1] | -
PFK_2: Phosphofructokinase | ATP + D-Tagatose 6-phosphate -> ADP + H+ + D-Tagatose 1,6-biphosphate | cytosol | 2.7.1.56 | WP_057791696.1 | -
GUI1: Glucuronate isomerase (D-glucuronate) | D-Glucuronate <-> D-Fructuronate | cytosol | 5.3.1.12 | uxaC [WP_057791148_1] | -
MANAO: Mannonate oxidoreductase | D-Mannonate + NAD+ <-> D-Fructuronate + H+ + NADH | cytosol | 1.1.1.57 | WP_057791428.1 | -
GUI2: Glucuronate isomerase (D-galacturonate) | D-Galacturonate <-> D-Tagaturonate | cytosol | 5.3.1.12 | uxaC [WP_057791148_1] | -
TAGURr: Tagaturonate reductase | D-Altronate + NAD+ <-> H+ + NADH + D-Tagaturonate | cytosol | 1.1.1.58 | - | -
HPYRI: Hydroxypyruvate isomerase | Hydroxypyruvate <-> 2-Hydroxy-3-oxopropanoate | cytosol | 5.3.1.22 | WP_057794478.1 | -
TRSARr: Tartronate semialdehyde reductase | 2-Hydroxy-3-oxopropanoate + H+ + NADH <-> (R)-Glycerate + NAD+ | cytosol | 1.1.1.60 | WP_057794885.1 | -
HPYRRx: Hydroxypyruvate reductase (NADH) | H+ + Hydroxypyruvate + NADH -> (R)-Glycerate + NAD+ | cytosol | 1.1.1.81 | WP_057795129.1 or WP_057796127.1 | -
INOSR: Ketoinositol reductase | Myo-Inositol + NADP+ <-> H+ + NADPH + 2-Inosose | cytosol | - | WP_057789644.1 | -
LACZ: B-galactosidase | H2O + Lactose -> D-Galactose + D-Glucose | cytosol | 3.2.1.23 | WP_057794556.1 or WP_082605017.1 | -
LACZpp: B-galactosidase | H2O + Lactose -> D-Galactose + D-Glucose | periplasm | 3.2.1.23 | WP_082605017.1 | -
LCADi: Lactaldehyde dehydrogenase | H2O + L-Lactaldehyde + NAD+ -> 2 H+ + L-Lactate + NADH | cytosol | 1.2.1.22 | WP_057794881.1 | -
LCARS: Lacaldehyde reductase (S-propane-1,2-diol forming) | H+ + L-Lactaldehyde + NADH <-> (S)-Propane-1,2-diol + NAD+ | cytosol | 1.1.1.77 | WP_057794466.1 or WP_057796398.1 | -
MNNH: D-mannonate hydrolyase | D-Mannonate -> 2-Dehydro-3-deoxy-D-gluconate + H2O | cytosol | 4.2.1.8 | - | -
PACCOAE: Ring 1,2-phenylacetyl-CoA epoxidase (NADPH) | H+ + NADPH + O2 + Phenylacetyl-CoA -> H2O + NADP+ + Ring 1,2-epoxyphenylacetyl-CoA | cytosol | - | - | -
REPHACCOAI: Ring 1,2-epoxyphenylacetyl-CoA isomerase (oxepin-CoA forming) | Ring 1,2-epoxyphenylacetyl-CoA <-> 2-oxepin-2(3H)-ylideneacetyl-CoA | cytosol | - | AVL56_RS06015 [WP_057792086_1] | -
OXCOAHDH: Oxepin-CoA hydrolase/ 3-oxo-5,6-dehydrosuberyl-CoA semialdehyde dehydrogenase (NADP+) | 2-oxepin-2(3H)-ylideneacetyl-CoA + 2 H2O + NADP+ -> 3-oxo-5,6-dehydrosuberyl-CoA + 2 H+ + NADPH | cytosol | - | WP_057791431.1 | -
OXDHCOAT: 3-oxo-5,6-dehydrosuberyl-CoA thiolase | 3-oxo-5,6-dehydrosuberyl-CoA + CoA -> 2,3-dehydroadipyl-CoA + Acetyl-CoA | cytosol | 2.3.1.223 | - | -
DHACOAH: 2,3-dehydroadipyl-CoA hydratase | 2,3-dehydroadipyl-CoA + H2O <-> (3S)-3-Hydroxyadipyl-CoA | cytosol | 4.2.1.17 | WP_057793037.1 or fadB [WP_057794144_1] | -
HADPCOADH3: 3-hydroxyadipyl-CoA dehydrogenase (NAD+) | (3S)-3-Hydroxyadipyl-CoA + NAD+ <-> H+ + NADH + 3-Oxoadipyl-CoA | cytosol | 1.1.1.35 | - | -
PGLYCP: Phosphoglycolate phosphatase | 2-Phosphoglycolate + H2O -> Glycolate + Phosphate | cytosol | 3.1.3.18 | WP_057789593.1 or WP_057792388.1 or WP_057794514.1 | -
PMANM: Phosphomannomutase | D-Mannose 1-phosphate <-> D-Mannose 6-phosphate | cytosol | 5.4.2.8 | AVL56_RS10790 [WP_057791615_1] | -
PPPNDO: Phenylpropanoate Dioxygenase | H+ + NADH + O2 + Phenylpropanoate -> Cis-3-(3-carboxyethyl)-3,5-cyclohexadiene-1,2-diol + NAD+ | cytosol | 1.14.12.19 | - | -
DHPPD: 2,3-dihydroxyphenylpropionate dehydrogenase | Cis-3-(3-carboxyethyl)-3,5-cyclohexadiene-1,2-diol + NAD+ -> 3-(2,3-Dihydroxyphenyl)propanoate + H+ + NADH | cytosol | 1.3.1.87 | - | -
HPPPNDO: 2,3-dihydroxypheylpropionate 1,2-dioxygenase | 3-(2,3-Dihydroxyphenyl)propanoate + O2 -> H+ + 2-Hydroxy-6-oxonona-2,4-diene-1,9-dioate | cytosol | 1.13.11.16 | - | -
HKNDDH: 2-hydroxy-6-ketonona-2,4-dienedioic acid hydrolase | H2O + 2-Hydroxy-6-oxonona-2,4-diene-1,9-dioate -> H+ + 2-Oxopent-4-enoate + Succinate | cytosol | 3.7.1.14 | WP_057793533.1 | -
OP4ENH: 2-oxopent-4-enoate hydratase | H2O + 2-Oxopent-4-enoate -> 4-Hydroxy-2-oxopentanoate | cytosol | 4.2.1.80 | - | -
HOPNTAL: 4-hydroxy-2-oxopentanoate aldolase | 4-Hydroxy-2-oxopentanoate -> Acetaldehyde + Pyruvate | cytosol | 4.1.3.39 | WP_057795840.1 | -
SUCR: Sucrose hydrolyzing enzyme | H2O + Sucrose -> D-Fructose + D-Glucose | cytosol | 3.2.1.48 | WP_057790845.1 | -
TRE6PH: Trehalose-6-phosphate hydrolase | H2O + Alpha,alpha'-Trehalose 6-phosphate -> D-Glucose 6-phosphate + D-Glucose | cytosol | 3.2.1.93 | WP_057790845.1 | -
TREH: Alpha,alpha-trehalase | H2O + Trehalose -> 2 D-Glucose | cytosol | 3.2.1.28 | WP_057794506.1 | -
TREHpp: Alpha,alpha-trehalase (periplasm) | H2O + Trehalose -> 2 D-Glucose | periplasm | 3.2.1.28 | WP_057794506.1 | -
URIH: Uridine hydrolase | H2O + Uridine -> D-Ribose + Uracil | cytosol | 3.2.2.3 | WP_057791073.1 or WP_057792475.1 | -
XYLI1: Xylose isomerase | D-Xylose <-> D-Xylulose | cytosol | 5.3.1.5 | WP_057793657.1 | -
XYLK: Xylulokinase | ATP + D-Xylulose -> ADP + H+ + D-Xylulose 5-phosphate | cytosol | 2.7.1.17 | WP_057793659.1 | -

Genes: AVL56_RS13495, WP_057793752.1, WP_057789249.1, WP_057794222.1, WP_057791073.1, WP_057793620.1, WP_057791058.1, AVL56_RS15540, WP_057794466.1, WP_057789547.1, WP_057796398.1, AVL56_RS13860, WP_057791014.1, WP_057792582.1, WP_057791150.1, WP_057791206.1, WP_057793524.1, AVL56_RS16005, WP_057791513.1, WP_057792469.1, WP_057792680.1, AVL56_RS08080, WP_057793032.1, AVL56_RS04515, WP_057793832.1, WP_057795076.1, AVL56_RS17815, AVL56_RS17725, nosR, WP_057792475.1, WP_057791144.1, AVL56_RS02985, WP_057793037.1, fadB, AVL56_RS15080, fadE, AVL56_RS14660, WP_057796402.1, WP_057794672.1, WP_057794622.1, AVL56_RS18470, AVL56_RS02970, glpK, WP_057792130.1, WP_057792322.1, uxaC, AVL56_RS18140, WP_057793533.1, WP_057795840.1, WP_057794478.1, WP_057795129.1, WP_057796127.1, WP_057789644.1, WP_057794556.1, WP_082605017.1, WP_057794881.1, WP_057791428.1, prpB, prpC, WP_057793819.1, WP_057794460.1, WP_057795936.1, WP_057790845.1, AVL56_RS07755, WP_057796556.1, WP_057791431.1, WP_057791696.1, WP_057789593.1, WP_057792388.1, WP_057794514.1, pgm, WP_057794683.1, AVL56_RS10790, WP_057792720.1, AVL56_RS06015, WP_057794506.1, WP_057794885.1, galE, WP_082759562.1, AVL56_RS01190, WP_057793657.1, WP_057793659.1